Lipid metabolism > phytosterol biosynthesis > phytosterol esterification > phospholipid:sterol acyltransferase
Avicennia marina, MapMan bin assignment (PLAZA 5.0)

Identifier: 5.5.4.1
Parent bin: Lipid metabolism > phytosterol biosynthesis > phytosterol esterification

Genes assigned to this bin (1):
- MSTRG.18341
